RNA biosynthesis > DNA-binding transcriptional regulation > beta-hairpin exposed by alpha/beta-scaffold structure > ERF transcription factor activity > subgroup ERF-VIII transcription factor
Solanum tuberosum, MapMan bin assignment (Mercator4 v7, UniTato)

Identifier: 14.5.7.10.8
Parent bin: RNA biosynthesis > DNA-binding transcriptional regulation > beta-hairpin exposed by alpha/beta-scaffold structure > ERF transcription factor activity

Genes assigned to this bin (13):
Soltu.DM.07G026580 Soltu.DM.07G016680 Soltu.DM.05G009880 Soltu.DM.12G023370 Soltu.DM.04G015430 Soltu.DM.10G005000 Soltu.DM.03G001930 Soltu.DM.04G015510 Soltu.DM.02G017280 Soltu.DM.12G022800 Soltu.DM.01G022440 Soltu.DM.10G001250 Soltu.DM.07G020090
